L-serine biosynthesis in Macaca nemestrina

Class: Amino-acid biosynthesis. Proteins placed by automatic annotation (unreviewed entries).

Sub-pathway: L-serine from 3-phospho-D-glycerate
Step 1 of 3: phosphoglycerate dehydrogenase (EC 1.1.1.95); 2-oxoglutarate reductase (EC 1.1.1.399); (S)-malate dehydrogenase (NAD(+), oxaloacetate-forming) (EC 1.1.1.37). Genes: ENSMNEG00000039018.1 (A0A2K6D631)
  (2R)-3-phosphoglycerate + NAD(+) = 3-phosphooxypyruvate + NADH + H(+) [RHEA:12641]
  (R)-2-hydroxyglutarate + NAD(+) = 2-oxoglutarate + NADH + H(+) [RHEA:49612]
  (S)-malate + NAD(+) = oxaloacetate + NADH + H(+) [RHEA:21432]
Step 2 of 3: phosphoserine transaminase (EC 2.6.1.52). Genes: ENSMNEG00000031490.1 (A0A2K6BTG2), ENSMNEG00000034402.1 (A0A2K6CCB2), ENSMNEG00000035579.1 (A0A2K6CK28), ENSMNEG00000042387.1 (A0A2K6DSG2)
  O-phospho-L-serine + 2-oxoglutarate = 3-phosphooxypyruvate + L-glutamate [RHEA:14329]
